Xylan Metabolism in Meiothermus chliarophilus DSM 9957
Subsystem of EMBL GEMs Meiothermus chliarophilus DSM 9957, a genome-scale metabolic model of Meiothermus chliarophilus DSM 9957. It holds 6 reactions and 2 genes.
The model file names no subsystems; reactions are grouped by the subsystem or pathway that their identifiers have in BiGG, VMH, KEGG or MetaCyc, so a group may be only a fragment of its pathway.

reaction | equation | compartment | EC | gene rule | PMID
GLCURS1: Alpha-glucuronidase, de-branching xylan | H2O + Xylan (4 backbone units, 1 glcur side chain) <=> D-Glucuronate + Xylotetraose | cytosol | - | - | -
XYLOS1: Exo-xylosidase | 3 H2O + Xylotetraose <=> 4 D-Xylose | cytosol | - | WP_027892056.1 | -
XYLOS2: Exo-xylosidase | 2 H2O + Xylotriose <=> 3 D-Xylose | cytosol | - | WP_027892056.1 | -
XYLOS3: Exo-xylosidase | H2O + Xylobiose <=> 2 D-Xylose | cytosol | - | WP_027892056.1 | -
XYL2e: Xylanase (endo-acting) (extracellular) | H2O + Xylan (12 backbone units, 3 glcur side chain) => Xylan (4 backbone units, 1 glcur side chain) + Xylan (8 backbone units, 2 glcur side chain) | extracellular space | - | WP_051304198.1 | -
XYLe: Xylanase (endo-acting) (extracellular) | H2O + Xylan (8 backbone units, 2 glcur side chain) => 2 Xylan (4 backbone units, 1 glcur side chain) | extracellular space | - | WP_051304198.1 | -

Genes: WP_051304198.1, WP_027892056.1